Mta1
Organism: Rattus norvegicus (translated from human by orthology)
Evidence: text mining, prediction, high-throughput screens or automatic expansion of pathway diagrams; not curated as such by hand
Identifier: Q62599
Protein name: Metastasis-associated protein MTA1

Text-mined or predicted regulation:
- Phosphorylation at Ser576 by Cdk2 [KEA; PMID 17570479]; A6JJR8 [KEA; PMID 17570479]